Organism: Trifolium pratense
Source: RedcloverCyc enzyme list, placed on PMN pathways by enzyme name (computationally predicted pathway/genome database)

Reaction steps:
1. UDP-β-L-rhamnose + delphinidin-3-O-β-D-glucoside => delphinidin 3-rutinoside + UDP + H+ (EC 2.4.1.-)
   no enzyme is linked to this step in the database
2. delphinidin 3-rutinoside + 1-O-4-hydroxybenzoyl-β-D-glucose => delphinidin 3-O-rutinoside-7-O-glucoside + 4-hydroxybenzoate (EC 2.4.1.-)
   no enzyme is linked to this step in the database
3. delphinidin 3-O-rutinoside-7-O-glucoside + 1-O-4-hydroxybenzoyl-β-D-glucose => delphinidin 3-O-rutinoside-7-O-(6-O-(p-hydroxybenzoyl)-glucoside) + D-glucopyranose (EC 2.3.1.-)
   enzyme: delphinidin3-rutinoside 7-glucoside acyltransferase, encoded by TP57577_TGAC_V2_GENE11894, TP57577_TGAC_V2_GENE11833
4. delphinidin 3-O-rutinoside-7-O-(6-O-(p-hydroxybenzoyl)-glucoside) + 1-O-4-hydroxybenzoyl-β-D-glucose => delphinidin 3-O-rutinoside-7-O-(6-O-(4-O-(glucosyl)-oxybenzoyl)-glucoside) + 4-hydroxybenzoate + H+ (EC 2.4.1.-)
   no enzyme is linked to this step in the database
5. delphinidin 3-O-rutinoside-7-O-(6-O-(4-O-(glucosyl)-oxybenzoyl)-glucoside) + 1-O-4-hydroxybenzoyl-β-D-glucose => violdelphin + D-glucopyranose (EC 2.3.1.-)
   enzyme: delphinidin 3-O-rutinoside-7-O-(6-O-(4-O-(glucosyl)-oxybenzoyl)-glucoside acyltransferase, encoded by TP57577_TGAC_V2_GENE11894, TP57577_TGAC_V2_GENE11833

Genes (2): TP57577_TGAC_V2_GENE11894, TP57577_TGAC_V2_GENE11833

Pathway name: violdelphin biosynthesis

Identifier: PWY-7458
Pathway class: Anthocyanin Biosynthesis
Linked pathways: delphinidin-3-O-β-D-glucoside -> anthocyanin biosynthesis (delphinidin 3-O-glucoside)
Expected taxonomic range: Magnoliopsida
Expected taxonomic range: Magnoliopsida
References: PMID 19554240, 7763601, 17174991, 12353624, 20971893, 22673029, 24179131

Summary (from the reference record of this pathway):
The occurrence of 7-polyacylated anthocyanins as the main pigments inducing blue color(s) in flowers has been reported from various plant families [PMID 19554240]. Many of them are delphinidin derivatives which have been found in the Campanulaceae family, for instance violdelphin (this pathway) [PMID 7763601], campanin [PMID 7763601] and platyconin but also in the Asteracea family where cinerarin dominates and the Goodeniaceae family with Leschenaultia blue anthocyanin 1 as the principal blue flower pigment [PMID 17174991]. The formation and color depth of the blue hues depend on the developmental stage of the sepals during anthesis [PMID 12353624] or the genetic constitution of the plants which in turn reflects the activation and specificities of the involved enzymes. The formation of delphinidin 3-O-rutinoside from delphinidin-3-O-β-D-glucoside is considered the first committed step in the violdelphin biosynthesis followed by the crucial step of the 7-O-glucosylation of the delphinidin 3-rutinoside to yield delphinidin 3-O-rutinoside-7-O-glucoside [PMID 20971893, 22673029]. The anthocyanin 3,7-diglucosides are also the initial point for the biosynthesis of pigments other than delphinidin derivatives (see cyanidin 3,7-diglucoside polyacylation biosynthesis). The noteworthiness of this pathway is the utilization of one acyl-glucose donor, i.e. 1-O-4-hydroxybenzoyl-β-D-glucose by both glucosyltransferases and acetyltransferases which further furnish the delphinidin 7-O-side chain. The donor provides both glucosyl- and p-hydroxybenzoyl groups and in doing so serves as a zwitter donor in the violdelphin biosynthesis [PMID 24179131]. The two acylation steps in the pathway, i.e. the conversion of delphinidin 3-O-rutinoside-7-O-glucoside to delphinidin 3-O-rutinoside-7-O-(6-O-(p-hydroxybenzoyl)-glucoside) and delphinidin 3-O-rutinoside-7-O-(6-O-(4-O-(glucosyl)-oxybenzoyl)-glucoside) to violdelphin have been demonstrated in crude extracts from sepals of Delphinium grandiflorum. Although the cDNA (SCPL2) for the acyl-glucose dependent anthocyanin glucoside(s) acyltransferase was obtained the expression in an recombinant organism failed but its molecular function could be confirmed in vivo in white Delphinium varieties where the gene was absent [PMID 24179131]. Two cDNA's encoding for the acyl-glucose dependent anthocyanin 7-O-(6-O-(p-hydroxybenzoyl)-glucoside) glucosyltransferase catalyzing the conversion of delphinidin 3-O-rutinoside-7-O-(6-O-(p-hydroxybenzoyl)-glucoside) to delphinidin 3-O-rutinoside-7-O-(6-O-(4-O-(glucosyl)-oxybenzoyl)-glucoside) were also isolated, expressed in E. coli and biochemically identified. Both, glucosyltransferase and acyltransferase were localized to the vacuole which coincides with the localization of violdelphin [PMID 24179131] and the occurrence of other enzymes of the pathway [PMID 20971893, 22673029].
